Cell wall organisation > pectin > rhamnogalacturonan II > biosynthesis > 2-keto-3-deoxymanno-octulosonic acid (KDO) biosynthesis > CMP-KDO synthetase
Oryza alta, MapMan bin assignment (PLAZA 5.0)

Identifier: 21.3.3.1.2.3
Parent bin: Cell wall organisation > pectin > rhamnogalacturonan II > biosynthesis > 2-keto-3-deoxymanno-octulosonic acid (KDO) biosynthesis

Genes assigned to this bin (2):
- GWHGAZTO036160
- GWHGAZTO085090
